Organism: Tripterygium wilfordii
Source: MapMan bin assignment (PLAZA 5.0)

Genes assigned to this bin (2):
- TWI32G0808
- TWI60G1716

MapMan bin: Coenzyme metabolism > iron-sulfur cluster assembly machinery > plastidial SUF system > transfer phase > redox-dependent regulator (BolA4)
Identifier: 7.11.1.2.5
Parent bin: Coenzyme metabolism > iron-sulfur cluster assembly machinery > plastidial SUF system > transfer phase
